Guanine degradation in Rhinolophus ferrumequinum

Class: Purine metabolism. Proteins placed by automatic annotation (unreviewed entries).

Sub-pathway: xanthine from guanine
Step 1 of 1: guanine deaminase (EC 3.5.4.3). Genes: GDA (A0A671EKJ5)
  guanine + H2O + H(+) = xanthine + NH4(+) [RHEA:14665]
